N(7)-methylguanine-tRNA biosynthesis in Legionella spiritensis

Class: tRNA modification. Proteins placed by automatic annotation (unreviewed entries).

Member: tRNA (guanine(46)-N(7))-methyltransferase (EC 2.1.1.33). Genes: trmB (Lspi_0315, A0A0W0Z9V8)
  guanosine(46) in tRNA + S-adenosyl-L-methionine = N(7)-methylguanosine(46) in tRNA + S-adenosyl-L-homocysteine [RHEA:42708]
